Polypeptide chain elongation in Pedobacter petrophilus

Class: Protein biosynthesis. Proteins placed by automatic annotation (unreviewed entries).

Other members. Genes: efp (GJU39_15290, A0A7K0G173)
